# Cell cycle organisation > germline development > gamete fusion

Organism: Chara braunii
Source: MapMan bin assignment (PLAZA 5.0)

Cell cycle organisation > germline development > gamete fusion > gamete membrane fusogen (HAP2) (1):
CBR_g19301

Identifier: 13.7.2
Parent bin: Cell cycle organisation > germline development
Child terms with annotated genes: Cell cycle organisation > germline development > gamete fusion > gamete membrane fusogen (HAP2) (1)
